Organism: Lotus japonicus
Source: MapMan bin assignment (MapMan store resource 543)

Genes assigned to this bin (1):
- lotjagi5g1v0214400

MapMan bin: Secondary metabolism > terpenoids > carotenoid biosynthesis > carotenes > zeta-carotene desaturase (ZDS)
Identifier: 9.1.6.1.4
Parent bin: Secondary metabolism > terpenoids > carotenoid biosynthesis > carotenes
